Organism: Oryza sativa Kitaake
Source: MapMan bin assignment (PLAZA 5.0)

Genes assigned to this bin (2):
- OsKitaake12g140100
- OsKitaake04g184100

MapMan bin: Protein homeostasis > autophagy > phagophore expansion > ATG12-ATG5-ATG16 conjugation system > ATG12-conjugation E2 protein (ATG10)
Identifier: 19.3.3.3.4
Parent bin: Protein homeostasis > autophagy > phagophore expansion > ATG12-ATG5-ATG16 conjugation system
